Phosphatidylethanolamine biosynthesis in Mycolicibacterium parafortuitum

Class: Phospholipid metabolism. Proteins placed by automatic annotation (unreviewed entries).

Sub-pathway: phosphatidylethanolamine from CDP-diacylglycerol
Step 2 of 2: phosphatidylserine decarboxylase (EC 4.1.1.65). Genes: psd (MPP7335_01592, A0A375YFJ4)
  a 1,2-diacyl-sn-glycero-3-phospho-L-serine + H(+) = a 1,2-diacyl-sn-glycero-3-phosphoethanolamine + CO2 [RHEA:20828]
